Lipid IV(A) biosynthesis in Photorhabdus khanii NC19

Class: Glycolipid biosynthesis. Proteins placed by automatic annotation (unreviewed entries).

Sub-pathway: lipid IV(A) from (3R)-3-hydroxytetradecanoyl-[acyl-carrier-protein] and UDP-N-acetyl-alpha-D-glucosamine
Step 1 of 6: acyl-[acyl-carrier-protein]--UDP-N-acetylglucosamine O-acyltransferase (EC 2.3.1.129). Genes: lpxA (PTE_00970, W3VB39)
  a (3R)-hydroxyacyl-[ACP] + UDP-N-acetyl-alpha-D-glucosamine = a UDP-3-O-[(3R)-3-hydroxyacyl]-N-acetyl-alpha-D-glucosamine + holo-[ACP] [RHEA:67812]
Step 2 of 6: UDP-3-O-acyl-N-acetylglucosamine deacetylase (EC 3.5.1.108). Genes: lpxC (PTE_00435, W3VBT8)
  a UDP-3-O-[(3R)-3-hydroxyacyl]-N-acetyl-alpha-D-glucosamine + H2O = a UDP-3-O-[(3R)-3-hydroxyacyl]-alpha-D-glucosamine + acetate [RHEA:67816]
Step 3 of 6: UDP-3-O-(3-hydroxymyristoyl)glucosamine N-acyltransferase (EC 2.3.1.191). Genes: lpxD (PTE_00972, W3V937)
  a UDP-3-O-[(3R)-3-hydroxyacyl]-alpha-D-glucosamine + a (3R)-hydroxyacyl-[ACP] = a UDP-2-N,3-O-bis[(3R)-3-hydroxyacyl]-alpha-D-glucosamine + holo-[ACP] + H(+) [RHEA:53836]
  UDP-3-O-[(3R)-3-hydroxytetradecanoyl]-alpha-D-glucosamine + (3R)-hydroxytetradecanoyl-[ACP] = UDP-2-N,3-O-bis[(3R)-3-hydroxytetradecanoyl]-alpha-D-glucosamine + holo-[ACP] + H(+) [RHEA:17817]
Step 4 of 6: UDP-2,3-diacylglucosamine diphosphatase (EC 3.6.1.54). Genes: lpxH (PTE_00321, W3VDJ9)
  UDP-2-N,3-O-bis[(3R)-3-hydroxytetradecanoyl]-alpha-D-glucosamine + H2O = 2-N,3-O-bis[(3R)-3-hydroxytetradecanoyl]-alpha-D-glucosaminyl 1-phosphate + UMP + 2 H(+) [RHEA:25213]
Step 5 of 6: lipid-A-disaccharide synthase (EC 2.4.1.182). Genes: lpxB (PTE_00969, W3VBA0)
  a lipid X + a UDP-2-N,3-O-bis[(3R)-3-hydroxyacyl]-alpha-D-glucosamine = a lipid A disaccharide + UDP + H(+) [RHEA:67828]
  2-N,3-O-bis[(3R)-3-hydroxytetradecanoyl]-alpha-D-glucosaminyl 1-phosphate + UDP-2-N,3-O-bis[(3R)-3-hydroxytetradecanoyl]-alpha-D-glucosamine = lipid A disaccharide (E. coli) + UDP + H(+) [RHEA:22668]
Step 6 of 6: tetraacyldisaccharide 4'-kinase (EC 2.7.1.130). Genes: lpxK (PTE_03262, W3V280)
  a lipid A disaccharide + ATP = a lipid IVA + ADP + H(+) [RHEA:67840]
